DUMP biosynthesis in Saccharomonospora glauca K62

Class: Pyrimidine metabolism. Proteins placed by automatic annotation (unreviewed entries).

Sub-pathway: dUMP from dCTP
Step 1 of 1: dCTP deaminase (dUMP-forming) (EC 3.5.4.30). Genes: dcd (SacglDRAFT_04270, I1D826)
  dCTP + 2 H2O = dUMP + NH4(+) + diphosphate [RHEA:19205]

Sub-pathway: dUMP from dCTP (dUTP route)
Step 2 of 2: dUTP diphosphatase (EC 3.6.1.23). Genes: dut (SacglDRAFT_02734, I1D3U5)
  dUTP + H2O = dUMP + diphosphate + H(+) [RHEA:10248]
